# Carbohydrate metabolism > plastidial glycolysis > pyruvate kinase

Organism: Zea mays
Source: MapMan bin assignment (PLAZA 5.0)

Genes assigned to this bin (6):
LOC100193244, LOC100272951, LOC100272999, LOC100273990, LOC103644177, LOC606466

Identifier: 3.12.8
Parent bin: Carbohydrate metabolism > plastidial glycolysis
